Ectoine biosynthesis in Mycolicibacterium rhodesiae

Class: Amine and polyamine biosynthesis. Proteins placed by automatic annotation (unreviewed entries).

Sub-pathway: L-ectoine from L-aspartate 4-semialdehyde
Step 1 of 3: diaminobutyrate--2-oxoglutarate transaminase (EC 2.6.1.76). Genes: BST42_18050 (A0A1X0IRT4)
  L-2,4-diaminobutanoate + 2-oxoglutarate = L-aspartate 4-semialdehyde + L-glutamate [RHEA:11160]
Step 2 of 3: diaminobutyrate acetyltransferase (EC 2.3.1.178). Genes: ectA (BST42_18045, A0A1X0IRW1)
  L-2,4-diaminobutanoate + acetyl-CoA = (2S)-4-acetamido-2-aminobutanoate + CoA + H(+) [RHEA:16901]
Step 3 of 3: ectoine synthase (EC 4.2.1.108). Genes: ectC (BST42_18055, A0A1X0IS38)
  (2S)-4-acetamido-2-aminobutanoate = L-ectoine + H2O [RHEA:17281]
